Organism: Corchorus capsularis. Proteins placed by automatic annotation (unreviewed entries).

Member: gluconokinase (EC 2.7.1.12). Genes: CCACVL1_24548 (A0A1R3GPC5)
  D-gluconate + ATP = 6-phospho-D-gluconate + ADP + H(+) [RHEA:19433]

Pathway: D-gluconate degradation (carbohydrate acid metabolism) in Corchorus capsularis.
